Organism: Hymenobacter polaris. Proteins placed by automatic annotation (unreviewed entries).

Sub-pathway: D-glyceraldehyde 3-phosphate and glycerone phosphate from D-glucose
Step 2 of 4: glucose-6-phosphate isomerase (EC 5.3.1.9). Genes: pgi (HHL22_00840, A0A7Y0AAF3)
  alpha-D-glucose 6-phosphate = beta-D-fructose 6-phosphate [RHEA:11816]
Step 3 of 4: 6-phosphofructokinase (EC 2.7.1.11). Genes: pfkA (HHL22_09010, A0A7Y0ADS9)
  beta-D-fructose 6-phosphate + ATP = beta-D-fructose 1,6-bisphosphate + ADP + H(+) [RHEA:16109]
Step 4 of 4: fructose-bisphosphate aldolase (EC 4.1.2.13). Genes: fbaA (HHL22_09760, A0A7Y0FM48)
  beta-D-fructose 1,6-bisphosphate = D-glyceraldehyde 3-phosphate + dihydroxyacetone phosphate [RHEA:14729]

Sub-pathway: D-glyceraldehyde 3-phosphate from glycerone phosphate
Step 1 of 1: triose-phosphate isomerase (EC 5.3.1.1). Genes: tpiA (HHL22_15985, A0A7Y0AG28)
  D-glyceraldehyde 3-phosphate = dihydroxyacetone phosphate [RHEA:18585]

Sub-pathway: pyruvate from D-glyceraldehyde 3-phosphate
Step 2 of 5: phosphoglycerate kinase (EC 2.7.2.3). Genes: pgk (HHL22_09620, A0A7Y0FMF1)
  (2R)-3-phosphoglycerate + ATP = (2R)-3-phospho-glyceroyl phosphate + ADP [RHEA:14801]
Step 3 of 5: phosphoglycerate mutase (2,3-diphosphoglycerate-dependent) (EC 5.4.2.11); phosphoglycerate mutase (2,3-diphosphoglycerate-independent) (EC 5.4.2.12). Genes: gpmI (HHL22_18415, A0A7Y0FNR1), gpmA (HHL22_20045, A0A7Y0FPF4)
  (2R)-2-phosphoglycerate = (2R)-3-phosphoglycerate [RHEA:15901]
Step 4 of 5: phosphopyruvate hydratase (EC 4.2.1.11). Genes: eno (HHL22_13220, A0A7Y0AFE1)
  (2R)-2-phosphoglycerate = phosphoenolpyruvate + H2O [RHEA:10164]
Step 5 of 5: pyruvate kinase (EC 2.7.1.40). Genes: pyk (HHL22_15950, A0A7Y0AG31)
  pyruvate + ATP = phosphoenolpyruvate + ADP + H(+) [RHEA:18157]

Pathway: glycolysis (carbohydrate degradation) in Hymenobacter polaris.
